# DNA damage response > nucleotide excision repair (NER) > global genome nucleotide excision repair (GG-NER)

Organism: Selaginella moellendorffii
Source: MapMan bin assignment (PLAZA 5.0)

DNA damage response > nucleotide excision repair (NER) > global genome nucleotide excision repair (GG-NER) > multifunctional centrin (CEN1/2) (2):
SMO171G0115 SMO146G0058

DNA damage response > nucleotide excision repair (NER) > global genome nucleotide excision repair (GG-NER) > DNA repair protein (XPC) (2):
- SMO139G0070
- SMO157G0011

DNA damage response > nucleotide excision repair (NER) > global genome nucleotide excision repair (GG-NER) > UV-damaged DNA-binding protein (UV-DDB) heterodimer (2):
SMO119G0053, SMO200G0225

Identifier: 14.6.1
Parent bin: DNA damage response > nucleotide excision repair (NER)
Child terms with annotated genes: DNA damage response > nucleotide excision repair (NER) > global genome nucleotide excision repair (GG-NER) > multifunctional centrin (CEN1/2) (2); DNA damage response > nucleotide excision repair (NER) > global genome nucleotide excision repair (GG-NER) > DNA repair protein (XPC) (2); DNA damage response > nucleotide excision repair (NER) > global genome nucleotide excision repair (GG-NER) > UV-damaged DNA-binding protein (UV-DDB) heterodimer (2)
